Organism: Sequoiadendron giganteum
Source: MapMan bin assignment (PLAZA 5.0)

Subgroup 1 (15):
SEGI_03835 SEGI_07206 SEGI_08583 SEGI_09573 SEGI_11630 SEGI_11773 SEGI_16078 SEGI_16989 SEGI_22957 SEGI_24423 SEGI_25046 SEGI_27196 SEGI_30490 SEGI_32556 SEGI_39631

E1 (3):
SEGI_03624, SEGI_09602, SEGI_37684

E2 (14):
SEGI_02586, SEGI_04036, SEGI_04180, SEGI_06246, SEGI_06866, SEGI_12827, SEGI_15790, SEGI_23374, SEGI_25275, SEGI_25678, SEGI_27764, SEGI_30300, SEGI_33385, SEGI_36118

E3 activities (168):
SEGI_17387, SEGI_01952, SEGI_34272, SEGI_05429, SEGI_11214, SEGI_19221, SEGI_12266, SEGI_13601, SEGI_26750, SEGI_07953, SEGI_07561, SEGI_15866, SEGI_13493, SEGI_26713, SEGI_07098, SEGI_31221, SEGI_09250, SEGI_28057, SEGI_21297, SEGI_32504, SEGI_05796, SEGI_09453, SEGI_33339, SEGI_09591, SEGI_17830,
SEGI_35923, SEGI_35293, SEGI_04303, SEGI_30088, SEGI_35411, SEGI_13881, SEGI_19833, SEGI_32306, SEGI_30157, SEGI_06853, SEGI_27623, SEGI_14485, SEGI_00984, SEGI_06425, SEGI_02468, SEGI_11922, SEGI_41248, SEGI_02546, SEGI_25487, SEGI_04144, SEGI_38593, SEGI_36205, SEGI_27013, SEGI_36172, SEGI_39169,
SEGI_25953, SEGI_28306, SEGI_40920, SEGI_16938, SEGI_39910, SEGI_02129, SEGI_40068, SEGI_11364, SEGI_15108, SEGI_12733, SEGI_34952, SEGI_19724, SEGI_20680, SEGI_08991, SEGI_39058, SEGI_32408, SEGI_22670, SEGI_06688, SEGI_40219, SEGI_26941, SEGI_13845, SEGI_01980, SEGI_06271, SEGI_29128, SEGI_24500,
SEGI_28062, SEGI_35697, SEGI_10691, SEGI_13835, SEGI_03379, SEGI_28886, SEGI_32463, SEGI_11351, SEGI_26064, SEGI_15435, SEGI_37915, SEGI_21751, SEGI_16712, SEGI_26081, SEGI_17518, SEGI_11785, SEGI_16605, SEGI_04563, SEGI_15605, SEGI_05883, SEGI_22320, SEGI_18460, SEGI_31913, SEGI_30162, SEGI_36693,
SEGI_24048, SEGI_25511, SEGI_14037, SEGI_21367, SEGI_34519, SEGI_32789, SEGI_41443, SEGI_09138, SEGI_10078, SEGI_29821, SEGI_19938, SEGI_34997, SEGI_31500, SEGI_14160, SEGI_39447, SEGI_40214, SEGI_11041, SEGI_38683, SEGI_06530, SEGI_09269, SEGI_11316, SEGI_13345, SEGI_40310, SEGI_20366, SEGI_26716,
SEGI_31891, SEGI_12785, SEGI_08812, SEGI_22635, SEGI_11859, SEGI_12767, SEGI_31179, SEGI_11328, SEGI_10423, SEGI_05399, SEGI_28500, SEGI_04771, SEGI_00059, SEGI_31032, SEGI_27912, SEGI_38113, SEGI_38620, SEGI_14364, SEGI_07648, SEGI_38402, SEGI_01397, SEGI_21372, SEGI_34973, SEGI_19814, SEGI_28320,
SEGI_25482, SEGI_26890, SEGI_04211, SEGI_22057, SEGI_25523, SEGI_37740, SEGI_35031, SEGI_01608, SEGI_19178, SEGI_15571, SEGI_10973, SEGI_10590, SEGI_11263, SEGI_05764, SEGI_40995, SEGI_34093, SEGI_06296, SEGI_15742

Polyubiquitination (13):
SEGI_06271, SEGI_40746, SEGI_27623, SEGI_25487, SEGI_21837, SEGI_15748, SEGI_35697, SEGI_11214, SEGI_40310, SEGI_25523, SEGI_28062, SEGI_15605, SEGI_37709

Receptor regulatory (1):
SEGI_35766

MapMan bin: Protein homeostasis > ubiquitin-proteasome system > ubiquitin-fold protein conjugation > ubiquitin conjugation (ubiquitylation)
Identifier: 19.2.2.1
Parent bin: Protein homeostasis > ubiquitin-proteasome system > ubiquitin-fold protein conjugation
Child terms with annotated genes: Protein homeostasis > ubiquitin-proteasome system > ubiquitin-fold protein conjugation > ubiquitin conjugation (ubiquitylation) > ubiquitin-fold protein (UBQ) (15); Protein homeostasis > ubiquitin-proteasome system > ubiquitin-fold protein conjugation > ubiquitin conjugation (ubiquitylation) > ubiquitin-activating E1 protein (UBA) (3); Protein homeostasis > ubiquitin-proteasome system > ubiquitin-fold protein conjugation > ubiquitin conjugation (ubiquitylation) > ubiquitin-conjugating E2 protein (UBC) (14); Protein homeostasis > ubiquitin-proteasome system > ubiquitin-fold protein conjugation > ubiquitin conjugation (ubiquitylation) > ubiquitin-ligase E3 activities (168); Protein homeostasis > ubiquitin-proteasome system > ubiquitin-fold protein conjugation > ubiquitin conjugation (ubiquitylation) > polyubiquitination (13); Protein homeostasis > ubiquitin-proteasome system > ubiquitin-fold protein conjugation > ubiquitin conjugation (ubiquitylation) > ubiquitin receptor regulatory protein (DA1) (1)
